PpGpp biosynthesis in [Clostridium] hylemonae DSM 15053

Class: Purine metabolism. Proteins placed by automatic annotation (unreviewed entries).

Sub-pathway: ppGpp from GTP
Step 1 of 2: GTP diphosphokinase (EC 2.7.6.5). Genes: CLOHYLEM_04716 (C0BY28)
  GTP + ATP = guanosine 3'-diphosphate 5'-triphosphate + AMP [RHEA:22088]

Not placed at a step:
Other members. Genes: CLOHYLEM_04620 (C0BXT3), CLOHYLEM_05478 (C0C084), CLOHYLEM_07831 (C0C6U2)
